Organism: Colwellia chukchiensis. Proteins placed by automatic annotation (unreviewed entries).

Sub-pathway: S-adenosyl-L-methionine from L-methionine
Step 1 of 1: methionine adenosyltransferase (EC 2.5.1.6). Genes: metK (SAMN05216262_11712, A0A1H7S6B8)
  L-methionine + ATP + H2O = S-adenosyl-L-methionine + phosphate + diphosphate [RHEA:21080]

Pathway: S-adenosyl-L-methionine biosynthesis (amino-acid biosynthesis) in Colwellia chukchiensis.
